One subsystem of EMBL GEMs Acidothermus cellulolyticus 11B 11B ATCC 43068, a genome-scale metabolic model of Acidothermus cellulolyticus 11B 11B ATCC 43068: 13 reactions and 16 genes.
The model file names no subsystems; reactions are grouped by the subsystem or pathway that their identifiers have in BiGG, VMH, KEGG or MetaCyc, so a group may be only a fragment of its pathway.

1. Aspartate kinase, EC 2.7.2.4
   L-Aspartate + ATP <-> 4-Phospho-L-aspartate + ADP  (cytosol)
   Genes: WP_011720847.1

2. Aspartate-semialdehyde dehydrogenase, EC 1.2.1.11
   L-Aspartate 4-semialdehyde + Nicotinamide adenine dinucleotide phosphate + Phosphate <-> 4-Phospho-L-aspartate + H+ + Nicotinamide adenine dinucleotide phosphate - reduced  (cytosol)
   Genes: WP_011720846.1

3. L-allo-threonine dehydrogenase, EC 1.1.1.381
   L-Allo-threonine + Nicotinamide adenine dinucleotide phosphate <-> L-2-Amino-3-oxobutanoate + H+ + Nicotinamide adenine dinucleotide phosphate - reduced  (cytosol)
   Genes: WP_011720957.1

4. Homoserine dehydrogenase (NADPH), EC 1.1.1.3
   L-Homoserine + Nicotinamide adenine dinucleotide phosphate <-> L-Aspartate 4-semialdehyde + H+ + Nicotinamide adenine dinucleotide phosphate - reduced  (cytosol)
   Genes: WP_041835322.1

5. Dihydrodipicolinate synthase
   L-Aspartate 4-semialdehyde + Pyruvate -> 2,3-Dihydrodipicolinate + H+ + 2 H2O  (cytosol)
   Genes: WP_011720338.1

6. Dihydrodipicolinate reductase (NADPH), EC 1.3.1.26
   2,3-Dihydrodipicolinate + H+ + Nicotinamide adenine dinucleotide phosphate - reduced -> Nicotinamide adenine dinucleotide phosphate + 2,3,4,5-Tetrahydrodipicolinate  (cytosol)
   Genes: WP_011720341.1

7. Tetrahydrodipicolinate succinylase, EC 2.3.1.117
   H2O + Succinyl-CoA + 2,3,4,5-Tetrahydrodipicolinate -> Coenzyme A + N-Succinyl-2-L-amino-6-oxoheptanedioate  (cytosol)
   Genes: WP_011720679.1 or WP_011720775.1

8. Succinyldiaminopimelate transaminase, EC 2.6.1.17
   2-Oxoglutarate + N-Succinyl-LL-2,6-diaminoheptanedioate <-> L-Glutamate + N-Succinyl-2-L-amino-6-oxoheptanedioate  (cytosol)
   Genes: WP_011720956.1 or WP_083760572.1

9. Homoserine kinase, EC 2.7.1.39
   ATP + L-Homoserine -> ADP + H+ + O-Phospho-L-homoserine  (cytosol)
   Genes: WP_041835323.1

10. Threonine synthase, EC 4.2.3.1
   H2O + O-Phospho-L-homoserine -> Phosphate + L-Threonine  (cytosol)
   Genes: WP_011718940.1 or WP_011719467.1

11. Succinyl-diaminopimelate desuccinylase, EC 3.5.1.18
   H2O + N-Succinyl-LL-2,6-diaminoheptanedioate -> LL-2,6-Diaminoheptanedioate + Succinate  (cytosol)
   Genes: WP_011720678.1

12. Diaminopimelate epimerase, EC 5.1.1.7
   LL-2,6-Diaminoheptanedioate <-> Meso-2,6-Diaminoheptanedioate  (cytosol)
   Genes: WP_083760544.1

13. Diaminopimelate decarboxylase, EC 4.1.1.20
   Meso-2,6-Diaminoheptanedioate + H+ -> CO2 + L-Lysine  (cytosol)
   Genes: WP_011719465.1

Genes: WP_011720846.1, WP_011720847.1, WP_011720957.1, WP_011719465.1, WP_083760544.1, WP_011720341.1, WP_011720338.1, WP_041835322.1, WP_041835323.1, WP_011720678.1, WP_011720956.1, WP_083760572.1, WP_011720679.1, WP_011720775.1, WP_011718940.1, WP_011719467.1

Subsystem: Threonine and Lysine Metabolism